Amino acid metabolism > biosynthesis > shikimate family > shikimate pathway > 3-dehydroquinate dehydratase and shikimate dehydrogenase
Olea europaea, MapMan bin assignment (PLAZA 5.0)

Identifier: 4.1.5.1.3
Parent bin: Amino acid metabolism > biosynthesis > shikimate family > shikimate pathway

Genes assigned to this bin (4):
- Oeu010966.1
- Oeu029278.1
- Oeu032851.1
- Oeu047475.1
